Organism: Symbiobacterium thermophilum IAM 14863. Proteins placed by automatic annotation (unreviewed entries).

Sub-pathway: NAD(+) from deamido-NAD(+) (ammonia route)
Step 1 of 1: NAD(+) synthase (EC 6.3.1.5). Genes: STH1149 (Q67QA9)
  deamido-NAD(+) + NH4(+) + ATP = AMP + diphosphate + NAD(+) + H(+) [RHEA:21188]

Sub-pathway: nicotinate D-ribonucleotide from nicotinate
Step 1 of 1: nicotinate phosphoribosyltransferase (EC 6.3.4.21). Genes: STH2605 (Q67L56)
  5-phospho-alpha-D-ribose 1-diphosphate + nicotinate + ATP + H2O = nicotinate beta-D-ribonucleotide + ADP + phosphate + diphosphate [RHEA:36163]

Sub-pathway: nicotinate D-ribonucleotide from quinolinate
Step 1 of 1: nicotinate-nucleotide diphosphorylase (carboxylating) (EC 2.4.2.19). Genes: STH3185 (Q67JI3)
  nicotinate beta-D-ribonucleotide + CO2 + diphosphate = quinolinate + 5-phospho-alpha-D-ribose 1-diphosphate + 2 H(+) [RHEA:12733]

Pathway: NAD(+) biosynthesis (cofactor biosynthesis) in Symbiobacterium thermophilum IAM 14863.
